A KEGG organism pathway
Organism: Comamonas antarctica (Prokaryotes > Bacteria > Betaproteobacteria > Comamonas)
Derived from the reference map by orthology, which does not show that the pathway is active here.

[Genes]
  mutS (HUK68_05690): DNA mismatch repair protein MutS [K03555]
  mutL (HUK68_14115): DNA mismatch repair endonuclease MutL [K03572]
  HUK68_14900: UvrD-helicase domain-containing protein [K03657; EC 5.6.2.4]
  sbcB (HUK68_09940): exodeoxyribonuclease I [K01141; EC 3.1.11.1]
  xseA (HUK68_08625): exodeoxyribonuclease VII large subunit [K03601; EC 3.1.11.6]
  xseB (HUK68_05575): exodeoxyribonuclease VII small subunit [K03602; EC 3.1.11.6]
  recJ (HUK68_15225): single-stranded-DNA-specific exonuclease RecJ [K07462; EC 3.1.-.-]
  ssb (HUK68_00270): single-stranded DNA-binding protein [K03111]
  HUK68_10160: single-stranded DNA-binding protein [K03111]
  dnaE (HUK68_09960): DNA polymerase III subunit alpha [K02337; EC 2.7.7.7]
  HUK68_19440: DNA polymerase III subunit beta [K02338; EC 2.7.7.7]
  dnaX (HUK68_12895): DNA polymerase III subunit gamma/tau [K02343; EC 2.7.7.7]
  HUK68_00865: DNA polymerase III subunit delta [K02340; EC 2.7.7.7]
  HUK68_08420: DNA polymerase III subunit delta' [K02341; EC 2.7.7.7]
  dnaQ (HUK68_08905): DNA polymerase III subunit epsilon [K02342; EC 2.7.7.7]
  HUK68_18830: 3'-5' exonuclease [K02342; EC 2.7.7.7]
  HUK68_09790: DNA polymerase III subunit chi [K02339; EC 2.7.7.7]
  ligA (HUK68_09600): NAD-dependent DNA ligase LigA [K01972; EC 6.5.1.2]
  HUK68_18555: DNA adenine methylase [K06223; EC 2.1.1.72]

This pathway is Mismatch repair - Comamonas antarctica.
KEGG pathway aant03430
Class: Genetic Information Processing > Replication and repair
